Organism: Massilia putida 6NM-7, genome GCF_001941825.1 (Betaproteobacteria); 10 of 12 orthologous groups of one pathway present.

- CpaA, Flp/Tad pilus assembly peptidase CpaA/TadV (COG4960): BVG12_RS20915 (WP_075794093.1, 174 aa)
- CpaB, Flp/Tad pilus assembly protein CpaB/RcpC (COG3745): BVG12_RS20925 (WP_075794094.1, 283 aa)
- CpaC, Flp/Tad pilus assembly secretin CpaC/RcpA (COG4964): BVG12_RS20930 (WP_075794095.1, 516 aa)
- CpaE, Flp/Tad pilus assembly ATPase CpaE/TadZ, contains N-terminal REC/TadZ_N domain (COG4963): BVG12_RS20940 (WP_075794097.1, 390 aa)
- CpaF, Flp/Tad pilus assembly ATPase CpaF/TadA (COG4962): BVG12_RS20945 (WP_075794098.1, 447 aa)
- Flp, Flp/Tad pilus pilin protein Flp (COG3847): BVG12_RS20910 (WP_075794092.1, 59 aa)
- TadB, Flp/Tad pilus assembly platform protein TadB (COG4965): BVG12_RS20950 (WP_075794099.1, 327 aa)
- TadC, Flp/Tad pilus assembly platform protein TadC (COG2064): BVG12_RS20955 (WP_075794100.1, 314 aa)
- TadD, Flp/Tad pilus assembly pilotin TadD, contains TPR repeats (COG5010): BVG12_RS03500 (WP_083684492.1, 563 aa)
- TadE, Flp/Tad pilus assembly protein TadE/TadG (TadG includes C-terminal von Willebrand factor A (vWFA) domain) (COG4961): BVG12_RS07410 (WP_229503831.1, 206 aa)
Not found in this genome: RcpB (COG6008), TadF (COG6007)

Pathway or system: Flp/Tad pili.
